L-lysine degradation via saccharopine pathway in Cohaesibacter gelatinilyticus

Class: Amino-acid degradation. Proteins placed by automatic annotation (unreviewed entries).

Sub-pathway: glutaryl-CoA from L-lysine
Step 6 of 6: dihydrolipoyllysine-residue succinyltransferase (EC 2.3.1.61). Genes: SAMN06265368_2816 (A0A285PDA6)
  N(6)-[(R)-dihydrolipoyl]-L-lysyl-[protein] + succinyl-CoA = N(6)-[(R)-S(8)-succinyldihydrolipoyl]-L-lysyl-[protein] + CoA [RHEA:15213]
